Organism: Hordeum vulgare
Source: MapMan bin assignment (PLAZA 5.0)

Genes assigned to this bin (5):
Horvu_MOREX_2H01G584600, Horvu_MOREX_7H01G667100, Horvu_MOREX_7H01G215900, Horvu_MOREX_6H01G471300, Horvu_MOREX_2H01G584700

MapMan bin: RNA biosynthesis > transcriptional regulation > NIN-like  transcription factor superfamily > transcription factor (RKD)
Identifier: 15.5.6.1
Parent bin: RNA biosynthesis > transcriptional regulation > NIN-like  transcription factor superfamily
